Peptide metabolism in Sporobacter termitidis DSM 10068
Subsystem of AGORA2 Sporobacter termitidis DSM 10068, a genome-scale metabolic model of Sporobacter termitidis DSM 10068, version 2.01. It holds 18 reactions and 4 genes.

1. Hydrolysis of L-alanyl-L-aspartate, EC 3.4.11.23
   L-alanyl-L-aspartate + Water ⇌ L-alanine + L-aspartate  (cytosol)
   Genes: BUB60_RS03560 or (BUB60_RS07480 or BUB60_RS15465) or BUB60_RS11985

2. Hydrolysis of L-alanyl-L-glutamine, EC 3.4.11.23
   L-alanyl-L-glutamine + Water ⇌ L-alanine + L-glutamine  (cytosol)
   Genes: BUB60_RS03560 or (BUB60_RS07480 or BUB60_RS15465) or BUB60_RS11985

3. Hydrolysis of L-alanyl-L-glutamate, EC 3.4.11.23
   L-alanyl-L-glutamate + Water ⇌ L-alanine + L-glutamate  (cytosol)
   Genes: BUB60_RS03560 or (BUB60_RS15465 or BUB60_RS07480) or BUB60_RS11985

4. Hydrolysis of L-alanylglycine, EC 3.4.11.23
   L-alanylglycine + Water ⇌ L-alanine + Glycine  (cytosol)
   Genes: BUB60_RS03560 or (BUB60_RS15465 or BUB60_RS07480) or BUB60_RS11985

5. Hydrolysis of L-alanyl-L-histidine, EC 3.4.11.23
   L-alanyl-L-histidine + Water ⇌ L-alanine + L-histidine  (cytosol)
   Genes: BUB60_RS03560 or (BUB60_RS07480 or BUB60_RS15465) or BUB60_RS11985

6. Hydrolysis of L-alanyl-L-leucine, EC 3.4.11.23
   L-alanyl-L-leucine + Water ⇌ L-alanine + L-leucine  (cytosol)
   Genes: BUB60_RS03560 or (BUB60_RS15465 or BUB60_RS07480) or BUB60_RS11985

7. Hydrolysis of L-alanyl-L-threonine, EC 3.4.11.23
   L-alanyl-L-threonine + Water ⇌ L-alanine + L-threonine  (cytosol)
   Genes: BUB60_RS03560 or (BUB60_RS15465 or BUB60_RS07480) or BUB60_RS11985

8. Hydrolysis of L-methionyl-L-alanine, EC 3.4.11.23
   Water + L-methionyl-L-alanine ⇌ L-alanine + L-methionine  (cytosol)
   Genes: BUB60_RS03560 or (BUB60_RS07480 or BUB60_RS15465) or BUB60_RS11985

9. Hydrolysis of Glycyl-L-methionine, EC 3.4.11.23
   Glycyl-L-methionine + Water ⇌ Glycine + L-methionine  (cytosol)
   Genes: BUB60_RS03560 or (BUB60_RS07480 or BUB60_RS15465) or BUB60_RS11985

10. Hydrolysis of Glycyl-L-asparagine, EC 3.4.11.23
   Glycyl-L-asparagine + Water ⇌ L-asparagine + Glycine  (cytosol)
   Genes: BUB60_RS03560 or (BUB60_RS15465 or BUB60_RS07480) or BUB60_RS11985

11. Hydrolysis of Glycyl-L-aspartate, EC 3.4.11.23
   Glycyl-L-aspartate + Water ⇌ L-aspartate + Glycine  (cytosol)
   Genes: BUB60_RS03560 or (BUB60_RS07480 or BUB60_RS15465) or BUB60_RS11985

12. Hydrolysis of Glycyl-L-glutamine, EC 3.4.11.23
   Glycyl-L-glutamine + Water ⇌ L-glutamine + Glycine  (cytosol)
   Genes: BUB60_RS03560 or (BUB60_RS07480 or BUB60_RS15465) or BUB60_RS11985

13. Hydrolysis of Glycyl-L-glutamate, EC 3.4.11.23
   Glycyl-L-glutamate + Water ⇌ L-glutamate + Glycine  (cytosol)
   Genes: BUB60_RS03560 or (BUB60_RS15465 or BUB60_RS07480) or BUB60_RS11985

14. Hydrolysis of Glycylleucine, EC 3.4.11.2
   Glycylleucine + Water ⇌ Glycine + L-leucine  (cytosol)
   Genes: BUB60_RS03560 or (BUB60_RS15465 or BUB60_RS07480) or BUB60_RS11985

15. Hydrolysis of Glycylphenylalanine, EC 3.4.11.2
   Glycylphenylalanine + Water ⇌ Glycine + L-phenylalanine  (cytosol)
   Genes: BUB60_RS03560 or (BUB60_RS15465 or BUB60_RS07480) or BUB60_RS11985

16. Hydrolysis of Prolylglycine, EC 3.4.13.18
   Glycylproline + Water ⇌ Glycine + L-proline  (cytosol)
   Genes: BUB60_RS03560 or (BUB60_RS07480 or BUB60_RS15465) or BUB60_RS11985

17. Hydrolysis of Glycyl-L-tyrosine, EC 3.4.11.23
   Glycyl-L-tyrosine + Water ⇌ Glycine + L-tyrosine  (cytosol)
   Genes: BUB60_RS03560 or (BUB60_RS15465 or BUB60_RS07480) or BUB60_RS11985

18. Gly-Cys aminopeptidase
   Gly-Cys + Water → L-cysteine + Glycine  (cytosol)
   Genes: BUB60_RS03560 or (BUB60_RS15465 or BUB60_RS07480) or BUB60_RS11985